Organism: Flavobacterium psychrolimnae. Proteins placed by automatic annotation (unreviewed entries).

Member: D-alanine--D-alanine ligase (EC 6.3.2.4). Genes: ddl (DR980_05455, A0A366B1L3)
  2 D-alanine + ATP = D-alanyl-D-alanine + ADP + phosphate + H(+) [RHEA:11224]
Member: UDP-N-acetylmuramate dehydrogenase (EC 1.3.1.98). Genes: murB (DR980_08810, A0A366B216)
  UDP-N-acetyl-alpha-D-muramate + NADP(+) = UDP-N-acetyl-3-O-(1-carboxyvinyl)-alpha-D-glucosamine + NADPH + H(+) [RHEA:12248]
Member: glutamate racemase (EC 5.1.1.3). Genes: murI (DR980_04075, A0A366B2Y5)
  L-glutamate = D-glutamate [RHEA:12813]
Member: UDP-N-acetylmuramoyl-L-alanine--D-glutamate ligase (EC 6.3.2.9). Genes: murD (DR980_08010, A0A366AZY3)
  UDP-N-acetyl-alpha-D-muramoyl-L-alanine + D-glutamate + ATP = UDP-N-acetyl-alpha-D-muramoyl-L-alanyl-D-glutamate + ADP + phosphate + H(+) [RHEA:16429]
Member: UDP-N-acetylglucosamine 1-carboxyvinyltransferase (EC 2.5.1.7). Genes: murA (DR980_15885, A0A366AVQ9)
  phosphoenolpyruvate + UDP-N-acetyl-alpha-D-glucosamine = UDP-N-acetyl-3-O-(1-carboxyvinyl)-alpha-D-glucosamine + phosphate [RHEA:18681]
Member: UDP-N-acetylmuramate--L-alanine ligase (EC 6.3.2.8). Genes: murC (DR980_08025, A0A366B2M6)
  UDP-N-acetyl-alpha-D-muramate + L-alanine + ATP = UDP-N-acetyl-alpha-D-muramoyl-L-alanine + ADP + phosphate + H(+) [RHEA:23372]
Member: UDP-N-acetylmuramoyl-L-alanyl-D-glutamate--2,6-diaminopimelate ligase (EC 6.3.2.13). Genes: murE (DR980_07995, A0A366AZY7)
  UDP-N-acetyl-alpha-D-muramoyl-L-alanyl-D-glutamate + meso-2,6-diaminopimelate + ATP = UDP-N-acetyl-alpha-D-muramoyl-L-alanyl-gamma-D-glutamyl-meso-2,6-diaminopimelate + ADP + phosphate + H(+) [RHEA:23676]
Member: peptidoglycan glycosyltransferase (EC 2.4.99.28). Genes: mtgA (DR980_04940, A0A366B4P4)
  [GlcNAc-(1->4)-Mur2Ac(oyl-L-Ala-gamma-D-Glu-L-Lys-D-Ala-D-Ala)](n)-di-trans,octa-cis-undecaprenyl diphosphate + beta-D-GlcNAc-(1->4)-Mur2Ac(oyl-L-Ala-gamma-D-Glu-L-Lys-D-Ala-D-Ala)-di-trans,octa-cis-undecaprenyl diphosphate = [GlcNAc-(1->4)-Mur2Ac(oyl-L-Ala-gamma-D-Glu-L-Lys-D-Ala-D-Ala)](n+1)-di-trans,octa-cis-undecaprenyl diphosphate + di-trans,octa-cis-undecaprenyl diphosphate + H(+) [RHEA:23708]
Member: UDP-N-acetylmuramoyl-tripeptide--D-alanyl-D-alanine ligase (EC 6.3.2.10). Genes: murF (DR980_16015, A0A366AVL8)
  D-alanyl-D-alanine + UDP-N-acetyl-alpha-D-muramoyl-L-alanyl-gamma-D-glutamyl-meso-2,6-diaminopimelate + ATP = UDP-N-acetyl-alpha-D-muramoyl-L-alanyl-gamma-D-glutamyl-meso-2,6-diaminopimeloyl-D-alanyl-D-alanine + ADP + phosphate + H(+) [RHEA:28374]
Member: phospho-N-acetylmuramoyl-pentapeptide-transferase (EC 2.7.8.13). Genes: mraY (DR980_08000, A0A366B1A4)
  UDP-N-acetyl-alpha-D-muramoyl-L-alanyl-gamma-D-glutamyl-meso-2,6-diaminopimeloyl-D-alanyl-D-alanine + di-trans,octa-cis-undecaprenyl phosphate = di-trans,octa-cis-undecaprenyl diphospho-N-acetyl-alpha-D-muramoyl-L-alanyl-D-glutamyl-meso-2,6-diaminopimeloyl-D-alanyl-D-alanine + UMP [RHEA:28386]
Member: undecaprenyldiphospho-muramoylpentapeptide beta-N-acetylglucosaminyltransferase (EC 2.4.1.227). Genes: murG (DR980_08020, A0A366B2N3)
  di-trans,octa-cis-undecaprenyl diphospho-N-acetyl-alpha-D-muramoyl-L-alanyl-D-glutamyl-meso-2,6-diaminopimeloyl-D-alanyl-D-alanine + UDP-N-acetyl-alpha-D-glucosamine = di-trans,octa-cis-undecaprenyl diphospho-[N-acetyl-alpha-D-glucosaminyl-(1->4)]-N-acetyl-alpha-D-muramoyl-L-alanyl-D-glutamyl-meso-2,6-diaminopimeloyl-D-alanyl-D-alanine + UDP + H(+) [RHEA:31227]
Other members. Genes: DR980_12135 (A0A366AXT8), DR980_12115 (A0A366AZ68), DR980_07845 (A0A366B2J5)

Pathway: peptidoglycan biosynthesis (cell wall biogenesis) in Flavobacterium psychrolimnae.
